A KEGG organism pathway
Organism: Priestia filamentosa (Prokaryotes > Bacteria > Bacilli > Priestia)
Genes are placed on KEGG's reference pathway by orthology. The organism may not use every step.

## Reaction sequence 1
Step 1: Chorismate <=> Isochorismate (R01717, EC 5.4.4.2). Catalysed by isochorismate synthase: BEH_16990; menaquinone-specific isochorismate synthase: BEH_21870.
Step 2: Isochorismate => 2-Succinyl-5-enolpyruvyl-6-hydroxy-3-cyclohexene-1-carboxylate. Isochorismate + 2-Oxoglutarate <=> 2-Succinyl-5-enolpyruvyl-6-hydroxy-3-cyclohexene-1-carboxylate + CO2 (R08165, EC 2.2.1.9). Catalysed by 2-succinyl-5-enolpyruvyl-6-hydroxy-3-cyclohexene-1-carboxylate synthase: BEH_21865.
Step 3: 2-Succinyl-5-enolpyruvyl-6-hydroxy-3-cyclohexene-1-carboxylate => (1R,6R)-6-Hydroxy-2-succinylcyclohexa-2,4-diene-1-carboxylate. 2-Succinyl-5-enolpyruvyl-6-hydroxy-3-cyclohexene-1-carboxylate <=> (1R,6R)-6-Hydroxy-2-succinylcyclohexa-2,4-diene-1-carboxylate + Pyruvate (R08166, EC 4.2.99.20). Catalysed by 2-succinyl-6-hydroxy-2,4-cyclohexadiene-1-carboxylate synthase: BEH_21860.
Step 4: (1R,6R)-6-Hydroxy-2-succinylcyclohexa-2,4-diene-1-carboxylate => 2-Succinylbenzoate. 2-Succinylbenzoate + H2O <=> (1R,6R)-6-Hydroxy-2-succinylcyclohexa-2,4-diene-1-carboxylate (R04031, EC 4.2.1.113). Catalysed by o-succinylbenzoate synthase: BEH_09490, BEH_21845.
Step 5: 2-Succinylbenzoate => 2-Succinylbenzoyl-CoA. ATP + 2-Succinylbenzoate + CoA <=> AMP + Diphosphate + 2-Succinylbenzoyl-CoA (R04030, EC 6.2.1.26). Catalysed by o-succinylbenzoate---CoA ligase: BEH_21850.
Step 6: 2-Succinylbenzoyl-CoA <=> 1,4-Dihydroxy-2-naphthoyl-CoA. 2-Succinylbenzoyl-CoA <=> 1,4-Dihydroxy-2-naphthoyl-CoA + H2O (R07263, EC 4.1.3.36). Catalysed by naphthoate synthase: BEH_21855.
Step 7: 1,4-Dihydroxy-2-naphthoyl-CoA => 1,4-Dihydroxy-2-naphthoate. 1,4-Dihydroxy-2-naphthoyl-CoA + H2O <=> 1,4-Dihydroxy-2-naphthoate + CoA (R07262, EC 3.1.2.28). Catalysed by 1,4-dihydroxy-2-naphthoyl-CoA hydrolase: BEH_09885.
Step 8: 1,4-Dihydroxy-2-naphthoate + all-trans-Polyprenyl diphosphate => Demethylmenaquinol. all-trans-Polyprenyl diphosphate + 1,4-Dihydroxy-2-naphthoate <=> Demethylmenaquinol + Diphosphate + CO2 (R10757, EC 2.5.1.74). Catalysed by 1,4-dihydroxy-2-naphthoate polyprenyltransferase: BEH_21875, BEH_25965.
Step 9: Demethylmenaquinol => Menaquinol. Demethylmenaquinol + S-Adenosyl-L-methionine <=> Menaquinol + S-Adenosyl-L-homocysteine (R09736, EC 2.1.1.163). Catalysed by demethylmenaquinone methyltransferase / 2-methoxy-6-polyprenyl-1,4-benzoquinol methylase: BEH_18875.

## Further reactions
- 2-Methoxy-6-all-trans-polyprenyl-1,4-benzoquinol => 5-Methoxy-2-methyl-3-(all-trans-polyprenyl)benzene-1,4-diol. S-Adenosyl-L-methionine + 2-Methoxy-6-all-trans-polyprenyl-1,4-benzoquinol <=> S-Adenosyl-L-homocysteine + 5-Methoxy-2-methyl-3-(all-trans-polyprenyl)benzene-1,4-diol (R09737, EC 2.1.1.201). Catalysed by demethylmenaquinone methyltransferase / 2-methoxy-6-polyprenyl-1,4-benzoquinol methylase: BEH_18875.
- 4-Hydroxy-3-polyprenylbenzoate => 2-Polyprenylphenol. 2-Polyprenylphenol + CO2 <=> 4-Hydroxy-3-polyprenylbenzoate (R04985, EC 4.1.1.98). Catalysed by flavin prenyltransferase: BEH_01525, BEH_02255, BEH_06710.
- Phylloquinone => Phylloquinol. Phylloquinone + NADH + H+ <=> Phylloquinol + NAD+ (R03816, EC 1.6.5.2). Catalysed by NAD(P)H dehydrogenase (quinone): BEH_15710.
- Menaquinone => Menaquinol. Menaquinone + H+ + NADH <=> Menaquinol + NAD+ (R02964, EC 1.6.5.2). Catalysed by NAD(P)H dehydrogenase (quinone): BEH_15710.
- 2-Polyprenyl-6-methoxy-1,4-benzoquinone + S-Adenosyl-L-methionine <=> 2-Polyprenyl-3-methyl-6-methoxy-1,4-benzoquinone + S-Adenosyl-L-homocysteine (R08774). Catalysed by demethylmenaquinone methyltransferase / 2-methoxy-6-polyprenyl-1,4-benzoquinol methylase: BEH_18875.

The pathway described above: Ubiquinone and other terpenoid-quinone biosynthesis - Priestia filamentosa
KEGG pathway beo00130
Class: Metabolism > Metabolism of cofactors and vitamins

## Modules complete in this genome
- Menaquinone biosynthesis, chorismate (+ polyprenyl-PP) => menaquinol (M00116)
